Organism: Zobellella taiwanensis. Proteins placed by automatic annotation (unreviewed entries).

Other members. Genes: tyrA (C7I36_06545, A0A2P7R2X8)

Pathway: prephenate biosynthesis (metabolic intermediate biosynthesis) in Zobellella taiwanensis.
